Pathway: Two-component system - Oryzomicrobium terrae
KEGG pathway otr02020
Organism: Oryzomicrobium terrae (Prokaryotes > Bacteria > Betaproteobacteria > Oryzomicrobium)
Derived from the reference map by orthology, which does not show that the pathway is active here.
Only part of this genome's gene assignments is listed here.
Class: Environmental Information Processing > Signal transduction

Two-component signal transduction systems enable bacteria to sense, respond, and adapt to changes in their environment or in their intracellular state. Each two-component system consists of a sensor protein-histidine kinase (HK) and a response regulator (RR). In the prototypical two-component pathway, the sensor HK phosphorylates its own conserved His residue in response to a signal(s) in the environment. Subsequently, the phosphoryl group of HK is transferred onto a specific Asp residue on the RR. The activated RR can then effect changes in cellular physiology, often by regulating gene expression. Two-component pathways thus often enable cells to sense and respond to stimuli by inducing changes in transcription.

## Interactions and regulation (reference wiring, genes placed by orthology)
  Orthophosphate is linked to phoR (relation type not given).
  phoR activates phoB by phosphorylation.
  Potassium cation is linked to envZ (relation type not given).
  envZ activates ompR by phosphorylation.
  Copper is linked to cusS (relation type not given).
  cusS activates cusR by phosphorylation.
  cusR induces expression of cusC, cusB and cusA.
  Potassium cation activates kdpD.
  kdpD activates kdpE by phosphorylation.
  kdpE induces expression of kdpA, kdpB and kdpC.
  tctE activates tctD by phosphorylation.
  glnD activates glnB.
  glnB activates glnL.
  glnL activates glnG by phosphorylation.
  Nitrogen is linked to glnL (relation type not given).
  Succinate/(S)-Malate/L-Aspartate is linked to dctB (relation type not given).
  dctB activates dctD by phosphorylation.
  dctD induces expression of dctA.
  pilS activates the complex of pilR + rpoN by phosphorylation.
  The complex of pilR + rpoN induces expression of pilA.
  glrK activates the complex of glrR + rpoN by phosphorylation.
  The complex of pilJ + pilL + pilI activates pilG and pilH by phosphorylation.
  The complex of cheA + mcp + cheW activates cheY, cheB and cheV by phosphorylation.
  cheB inhibits mcp by demethylation.
  cheR activates mcp by methylation.
  Colistin (INN)/Polymyxin B (INN) is linked to ragB (relation type not given).
  Succinate/Fumarate is linked to dctS (relation type not given).
  dctS activates dctR by phosphorylation.
  dctR induces expression of dctP/OTERR_24400 [dctP], dctQ/OTERR_18180 [dctQ] and dctM/OTERR_24380 [dctM].
  Tetrathionate is linked to ttrS (relation type not given).
  algZ activates algR by phosphorylation.
  rpoN induces expression of fleS.
  fleS activates fleR by phosphorylation.
  rpoN induces expression of dctB.
  dctD induces expression of gltL, gltK, gltJ and gltI.
  L-Glutamate is linked to dctB (relation type not given).
  regB activates regA by phosphorylation.
  regA induces expression of OTERR_11630 [CYC], petA, petB, petC, ccoN, ccoO, ccoQ, ccoP, cioA and cioB.
  flgM inhibits fliA.

## Genes
  ccoN (OTERR_08180): cytochrome c oxidase cbb3-type subunit I [K00404; EC 7.1.1.9]
  ccoO (OTERR_08190): cytochrome c oxidase cbb3-type subunit II [K00405]
  ccoP (OTERR_08210): cytochrome c oxidase cbb3-type subunit III [K00406]
  ccoQ (OTERR_08200): cytochrome c oxidase cbb3-type subunit IV [K00407]
  petA (OTERR_09540): ubiquinol-cytochrome c reductase iron-sulfur subunit [K00411; EC 7.1.1.8]
  petB (OTERR_09550): ubiquinol-cytochrome c reductase cytochrome b subunit [K00412]
  petC (OTERR_09560): ubiquinol-cytochrome c reductase cytochrome c1 subunit [K00413]
  cioA (OTERR_07360): cytochrome bd ubiquinol oxidase subunit I [K00425; EC 7.1.1.7]
  cioB (OTERR_07370): cytochrome bd ubiquinol oxidase subunit II [K00426; EC 7.1.1.7]
  cheR (OTERR_08720): chemotaxis protein methyltransferase CheR [K00575; EC 2.1.1.80]
  cheR (OTERR_24150): chemotaxis protein methyltransferase CheR [K00575; EC 2.1.1.80]
  atoB (OTERR_01840): acetyl-CoA C-acetyltransferase [K00626; EC 2.3.1.9]
  atoB (OTERR_20790): acetyl-CoA C-acetyltransferase [K00626; EC 2.3.1.9]
  fadA (OTERR_26570): acetyl-CoA acyltransferase [K00626; EC 2.3.1.9]
  glnD (OTERR_15400): [protein-PII] uridylyltransferase [K00990; EC 2.7.7.59]
  kdpA (OTERR_27040): potassium-transporting ATPase potassium-binding subunit [K01546]
  kdpB (OTERR_27030): potassium-transporting ATPase ATP-binding subunit [K01547; EC 7.2.2.6]
  kdpC (OTERR_27020): potassium-transporting ATPase KdpC subunit [K01548]
  citE (OTERR_15770): citrate lyase subunit beta / citryl-CoA lyase [K01644; EC 4.1.3.34]
  wecB (OTERR_01510): UDP-N-acetylglucosamine 2-epimerase (non-hydrolysing) [K01791; EC 5.1.3.14]
  wecB (OTERR_23990): UDP-N-acetylglucosamine 2-epimerase (non-hydrolysing) [K01791; EC 5.1.3.14]
  gumB (OTERR_19180): polysaccharide biosynthesis/export protein [K01991]
  pstS (OTERR_08590): phosphate transport system substrate-binding protein [K02040]
  pstS (OTERR_10930): phosphate transport system substrate-binding protein [K02040]
  atoE (OTERR_11690): short-chain fatty acids transporter [K02106]
  ctaA (OTERR_03650): heme a synthase [K02259; EC 1.17.99.9]
  cpaB (OTERR_00770): pilus assembly protein CpaB [K02279]
  cpaC (OTERR_00780): pilus assembly protein CpaC [K02280]
  cpaF (OTERR_00840): pilus assembly protein CpaF [K02283; EC 7.4.2.8]
  dnaA (OTERR_00010): chromosomal replication initiator protein [K02313]
  flgM (OTERR_08880): negative regulator of flagellin synthesis FlgM [K02398]
  fliA (OTERR_08840): RNA polymerase sigma factor FliA [K02405]
  flgL (OTERR_09250): flagellin [K02406]
  flgL (OTERR_09410): flagellin [K02406]
  fliC (OTERR_17690): flagellin [K02406]
  motA (OTERR_08700): chemotaxis protein MotA [K02556]
  motC (OTERR_08850): chemotaxis protein MotA [K02556]
  pilA (OTERR_24020): type IV pilus assembly protein PilA [K02650]
  flp (OTERR_00720): pilus assembly protein Flp/PilA [K02651]
  flp (OTERR_00730): pilus assembly protein Flp/PilA [K02651]
  flp (OTERR_00740): pilus assembly protein Flp/PilA [K02651]
  pilG (OTERR_29790): twitching motility two-component system response regulator PilG [K02657]
  pilH (OTERR_29800): twitching motility two-component system response regulator PilH [K02658]
  pilI (OTERR_29810): twitching motility protein PilI [K02659]
  pilJ (OTERR_29820): twitching motility protein PilJ [K02660]
  pilR (OTERR_23270): two-component system, NtrC family, response regulator PilR [K02667]
  pilS (OTERR_23280): two-component system, NtrC family, sensor histidine kinase PilS [K02668; EC 2.7.13.3]
  rpoN (OTERR_30680): RNA polymerase sigma-54 factor [K03092]
  mcp (OTERR_01760): methyl-accepting chemotaxis protein [K03406]
  mcp (OTERR_20170): methyl-accepting chemotaxis protein [K03406]
  mcp (OTERR_21550): methyl-accepting chemotaxis protein [K03406]
  mcp (OTERR_24130): methyl-accepting chemotaxis protein [K03406]
  cheA (OTERR_08790): two-component system, chemotaxis family, sensor kinase CheA [K03407; EC 2.7.13.3]
  cheA (OTERR_09740): two-component system, chemotaxis family, sensor kinase CheA [K03407; EC 2.7.13.3]
  cheA (OTERR_24120): two-component system, chemotaxis family, sensor kinase CheA [K03407; EC 2.7.13.3]
  cheW (OTERR_24140): purine-binding chemotaxis protein CheW [K03408]
  cheB (OTERR_08730): two-component system, chemotaxis family, protein-glutamate methylesterase/glutaminase [K03412; EC 3.1.1.61, 3.5.1.44]
  cheB (OTERR_24170): two-component system, chemotaxis family, protein-glutamate methylesterase/glutaminase [K03412; EC 3.1.1.61, 3.5.1.44]
  cheY (OTERR_08770): two-component system, chemotaxis family, chemotaxis protein CheY [K03413]
  cheY (OTERR_09750): two-component system, chemotaxis family, chemotaxis protein CheY [K03413]
  cheY (OTERR_12070): two-component system, chemotaxis family, chemotaxis protein CheY [K03413]
  cheY (OTERR_24090): two-component system, chemotaxis family, chemotaxis protein CheY [K03413]
  cheY (OTERR_26600): two-component system, chemotaxis family, chemotaxis protein CheY [K03413]
  cheV (OTERR_08750): two-component system, chemotaxis family, chemotaxis protein CheV [K03415]
  cheV (OTERR_08760): two-component system, chemotaxis family, chemotaxis protein CheV [K03415]
  glnB (OTERR_01250): nitrogen regulatory protein P-II 1 [K04751]
  glnB (OTERR_08510): nitrogen regulatory protein P-II 1 [K04751]
  degQ (OTERR_16610): serine protease Do [K04771; EC 3.4.21.107]
  mucD (OTERR_20760): serine protease Do [K04771; EC 3.4.21.107]
  pilL (OTERR_29830): chemosensory pili system protein ChpA (sensor histidine kinase/response regulator) [K06596]
  uraH (OTERR_07030): 5-hydroxyisourate hydrolase [K07127; EC 3.5.2.17]
  msrP (OTERR_05240): methionine sulfoxide reductase catalytic subunit [K07147; EC 1.8.-.-]
  phoR (OTERR_30920): two-component system, OmpR family, phosphate regulon sensor histidine kinase PhoR [K07636; EC 2.7.13.3]
  envZ (OTERR_14240): two-component system, OmpR family, osmolarity sensor histidine kinase EnvZ [K07638; EC 2.7.13.3]
  cusS (OTERR_04480): two-component system, OmpR family, heavy metal sensor histidine kinase CusS [K07644; EC 2.7.13.3]
  cusS (OTERR_07000): two-component system, OmpR family, heavy metal sensor histidine kinase CusS [K07644; EC 2.7.13.3]
  kdpD (OTERR_27010): two-component system, OmpR family, sensor histidine kinase KdpD [K07646; EC 2.7.13.3]
  tctE (OTERR_06290): two-component system, OmpR family, sensor histidine kinase TctE [K07649; EC 2.7.13.3]
  phoB (OTERR_30930): two-component system, OmpR family, phosphate regulon response regulator PhoB [K07657]
  ompR (OTERR_14250): two-component system, OmpR family, phosphate regulon response regulator OmpR [K07659]
  cusR (OTERR_04490): two-component system, OmpR family, copper resistance phosphate regulon response regulator CusR [K07665]
  cusR (OTERR_07010): two-component system, OmpR family, copper resistance phosphate regulon response regulator CusR [K07665]
  kdpE (OTERR_27000): two-component system, OmpR family, KDP operon response regulator KdpE [K07667]
  glnL (OTERR_04760): two-component system, NtrC family, nitrogen regulation sensor histidine kinase GlnL [K07708; EC 2.7.13.3]
  glrK (OTERR_13910): two-component system, NtrC family, sensor histidine kinase GlrK [K07711; EC 2.7.13.3]
  glnG (OTERR_04750): two-component system, NtrC family, nitrogen regulation response regulator GlnG [K07712]
  glrR (OTERR_13930): two-component system, NtrC family, response regulator GlrR [K07715]
  tctD (OTERR_06300): two-component system, OmpR family, response regulator TctD [K07774]
  cusA (OTERR_04540): copper/silver efflux system protein [K07787]
  acrB (OTERR_11140): multidrug efflux pump [K07788]
  acrB (OTERR_16430): multidrug efflux pump [K07788]
  acrB (OTERR_16440): multidrug efflux pump [K07789]
  cusC (OTERR_04520): outer membrane protein, copper/silver efflux system [K07796]
  cusB (OTERR_04530): membrane fusion protein, copper/silver efflux system [K07798]
  mdtA (OTERR_11150): membrane fusion protein, multidrug efflux system [K07799]
  mdtA (OTERR_16420): membrane fusion protein, multidrug efflux system [K07799]
  algZ (OTERR_05840): two-component system, LytTR family, sensor histidine kinase AlgZ [K08082; EC 2.7.13.3]
  algR (OTERR_05830): two-component system, LytTR family, response regulator AlgR [K08083]
  ttrA (OTERR_06120): tetrathionate reductase subunit A [K08357]
  padC (OTERR_06100): tetrathionate reductase subunit B [K08358]
  ttrC (OTERR_06110): tetrathionate reductase subunit C [K08359]
  OTERR_11630: cytochrome c [K08738]
  gltI (OTERR_04400): glutamate/aspartate transport system substrate-binding protein [K10001]
  gltI (OTERR_27160): glutamate/aspartate transport system substrate-binding protein [K10001]
  gltK (OTERR_27180): glutamate/aspartate transport system permease protein [K10002]
  gltJ (OTERR_27170): glutamate/aspartate transport system permease protein [K10003]
  gltL (OTERR_27190): glutamate/aspartate transport system ATP-binding protein [K10004; EC 7.4.2.1]
  dctB (OTERR_23570): two-component system, NtrC family, C4-dicarboxylate transport sensor histidine kinase DctB [K10125; EC 2.7.13.3]
  dctD (OTERR_23560): two-component system, NtrC family, C4-dicarboxylate transport response regulator DctD [K10126]
  fleS (OTERR_09150): two-component system, sensor histidine kinase FlrB [K10942; EC 2.7.13.3]
  fleR (OTERR_09160): two-component system, response regulator FlrC [K10943]
  dctA (OTERR_18920): aerobic C4-dicarboxylate transport protein [K11103]
  dctP (OTERR_21340): C4-dicarboxylate-binding periplasmic protein [K11688]
  OTERR_24400: hypothetical protein [K11688]
  OTERR_18180: hypothetical protein [K11689]
  dctQ (OTERR_18900): C4-dicarboxylate transport system permease, small subunit [K11689]
  dctM (OTERR_21360): C4-dicarboxylate transport system permease, large subunit [K11690]
  OTERR_24380: hypothetical protein [K11690]
  dctS (OTERR_18930): two-component system, LuxR family, sensor histidine kinase DctS [K11711; EC 2.7.13.3]
  dctR (OTERR_18940): two-component system, LuxR family, response regulator DctR [K11712]
  tolC (OTERR_28050): outer membrane protein [K12340]
  tadB (OTERR_00850): tight adherence protein B [K12510]
  tadC (OTERR_00860): tight adherence protein C [K12511]
  ttrS (OTERR_06150): two-component system, LuxR family, sensor histidine kinase TtrS [K13040; EC 2.7.13.3]
  regB (OTERR_03140): two-component system, sensor histidine kinase RegB [K15011; EC 2.7.13.3]
  regA (OTERR_03130): two-component system, response regulator RegA [K15012]
  dctB (OTERR_24710): two-component system, sensor histidine kinase AauS [K17060; EC 2.7.13.3]
  dctD (OTERR_24720): two-component system, response regulator AauR [K17061]
  msrQ (OTERR_05230): methionine sulfoxide reductase heme-binding subunit [K17247]
  ragB (OTERR_23400): two-component system, OmpR family, sensor kinase ParS [K18072; EC 2.7.13.3]
  ptpA (OTERR_15270): low molecular weight protein-tyrosine phosphatase [K25307; EC 3.1.3.48]
